Peptidoglycan biosynthesis in Flavobacterium aquicola

Class: Cell wall biogenesis. Proteins placed by automatic annotation (unreviewed entries).

Member: D-alanine--D-alanine ligase (EC 6.3.2.4). Genes: ddl (C8P67_102315, A0A3E0ES53)
  2 D-alanine + ATP = D-alanyl-D-alanine + ADP + phosphate + H(+) [RHEA:11224]
Member: UDP-N-acetylmuramate dehydrogenase (EC 1.3.1.98). Genes: murB (C8P67_1189, A0A3E0DXH2)
  UDP-N-acetyl-alpha-D-muramate + NADP(+) = UDP-N-acetyl-3-O-(1-carboxyvinyl)-alpha-D-glucosamine + NADPH + H(+) [RHEA:12248]
Member: glutamate racemase (EC 5.1.1.3). Genes: murI (C8P67_103213, A0A3E0ESU6)
  L-glutamate = D-glutamate [RHEA:12813]
Member: UDP-N-acetylmuramoyl-L-alanine--D-glutamate ligase (EC 6.3.2.9). Genes: murD (C8P67_103399, A0A3E0ERK1)
  UDP-N-acetyl-alpha-D-muramoyl-L-alanine + D-glutamate + ATP = UDP-N-acetyl-alpha-D-muramoyl-L-alanyl-D-glutamate + ADP + phosphate + H(+) [RHEA:16429]
Member: UDP-N-acetylglucosamine 1-carboxyvinyltransferase (EC 2.5.1.7). Genes: murA (C8P67_11329, A0A3E0E725)
  phosphoenolpyruvate + UDP-N-acetyl-alpha-D-glucosamine = UDP-N-acetyl-3-O-(1-carboxyvinyl)-alpha-D-glucosamine + phosphate [RHEA:18681]
Member: UDP-N-acetylmuramate--L-alanine ligase (EC 6.3.2.8). Genes: murC (C8P67_103402, A0A3E0ETC6)
  UDP-N-acetyl-alpha-D-muramate + L-alanine + ATP = UDP-N-acetyl-alpha-D-muramoyl-L-alanine + ADP + phosphate + H(+) [RHEA:23372]
Member: UDP-N-acetylmuramoyl-L-alanyl-D-glutamate--2,6-diaminopimelate ligase (EC 6.3.2.13). Genes: murE (C8P67_103397, A0A3E0EQE9)
  UDP-N-acetyl-alpha-D-muramoyl-L-alanyl-D-glutamate + meso-2,6-diaminopimelate + ATP = UDP-N-acetyl-alpha-D-muramoyl-L-alanyl-gamma-D-glutamyl-meso-2,6-diaminopimelate + ADP + phosphate + H(+) [RHEA:23676]
Member: peptidoglycan glycosyltransferase (EC 2.4.99.28). Genes: mtgA (C8P67_114134, A0A3E0E419)
  [GlcNAc-(1->4)-Mur2Ac(oyl-L-Ala-gamma-D-Glu-L-Lys-D-Ala-D-Ala)](n)-di-trans,octa-cis-undecaprenyl diphosphate + beta-D-GlcNAc-(1->4)-Mur2Ac(oyl-L-Ala-gamma-D-Glu-L-Lys-D-Ala-D-Ala)-di-trans,octa-cis-undecaprenyl diphosphate = [GlcNAc-(1->4)-Mur2Ac(oyl-L-Ala-gamma-D-Glu-L-Lys-D-Ala-D-Ala)](n+1)-di-trans,octa-cis-undecaprenyl diphosphate + di-trans,octa-cis-undecaprenyl diphosphate + H(+) [RHEA:23708]
Member: UDP-N-acetylmuramoyl-tripeptide--D-alanyl-D-alanine ligase (EC 6.3.2.10). Genes: murF (C8P67_1215, A0A3E0E0P2)
  D-alanyl-D-alanine + UDP-N-acetyl-alpha-D-muramoyl-L-alanyl-gamma-D-glutamyl-meso-2,6-diaminopimelate + ATP = UDP-N-acetyl-alpha-D-muramoyl-L-alanyl-gamma-D-glutamyl-meso-2,6-diaminopimeloyl-D-alanyl-D-alanine + ADP + phosphate + H(+) [RHEA:28374]
Member: phospho-N-acetylmuramoyl-pentapeptide-transferase (EC 2.7.8.13). Genes: mraY (C8P67_103398, A0A3E0EQB1)
  UDP-N-acetyl-alpha-D-muramoyl-L-alanyl-gamma-D-glutamyl-meso-2,6-diaminopimeloyl-D-alanyl-D-alanine + di-trans,octa-cis-undecaprenyl phosphate = di-trans,octa-cis-undecaprenyl diphospho-N-acetyl-alpha-D-muramoyl-L-alanyl-D-glutamyl-meso-2,6-diaminopimeloyl-D-alanyl-D-alanine + UMP [RHEA:28386]
Member: undecaprenyldiphospho-muramoylpentapeptide beta-N-acetylglucosaminyltransferase (EC 2.4.1.227). Genes: murG (C8P67_103401, A0A3E0EQN1)
  di-trans,octa-cis-undecaprenyl diphospho-N-acetyl-alpha-D-muramoyl-L-alanyl-D-glutamyl-meso-2,6-diaminopimeloyl-D-alanyl-D-alanine + UDP-N-acetyl-alpha-D-glucosamine = di-trans,octa-cis-undecaprenyl diphospho-[N-acetyl-alpha-D-glucosaminyl-(1->4)]-N-acetyl-alpha-D-muramoyl-L-alanyl-D-glutamyl-meso-2,6-diaminopimeloyl-D-alanyl-D-alanine + UDP + H(+) [RHEA:31227]
Other members. Genes: C8P67_11440 (A0A3E0E3S8), C8P67_103360 (A0A3E0EQ77), C8P67_102470 (A0A3E0EST7), C8P67_101127 (A0A3E0EU04)
